Organism: Antarcticibacterium arcticum. Proteins placed by automatic annotation (unreviewed entries).

Sub-pathway: (R)-pantoate from 3-methyl-2-oxobutanoate
Step 1 of 2: 3-methyl-2-oxobutanoate hydroxymethyltransferase (EC 2.1.2.11). Genes: panB (FK178_01495, A0A5B8YES7)
  (6R)-5,10-methylene-5,6,7,8-tetrahydrofolate + 3-methyl-2-oxobutanoate + H2O = 2-dehydropantoate + (6S)-5,6,7,8-tetrahydrofolate [RHEA:11824]

Sub-pathway: beta-alanine from L-aspartate
Step 1 of 1: aspartate 1-decarboxylase (EC 4.1.1.11). Genes: panD (FK178_11530, A0A5B8YPQ9)
  L-aspartate + H(+) = beta-alanine + CO2 [RHEA:19497]

Sub-pathway: (R)-pantothenate from (R)-pantoate and beta-alanine
Step 1 of 1: pantoate--beta-alanine ligase (AMP-forming) (EC 6.3.2.1). Genes: panC (FK178_11525, A0A5B8YKS7)
  (R)-pantoate + beta-alanine + ATP = (R)-pantothenate + AMP + diphosphate + H(+) [RHEA:10912]

Pathway: (R)-pantothenate biosynthesis (cofactor biosynthesis) in Antarcticibacterium arcticum.
